A KEGG organism pathway
Organism: Halophilic archaeon (Prokaryotes > Archaea > Methanobacteriota > unclassified Halobacteriales)
Projected from a reference pathway through KEGG orthologs, so not all of it need apply to this organism.

Reaction sequence 1
(1) Lycopene => Dihydroisopentenyldehydrorhodopin. Dimethylallyl diphosphate + Lycopene + H2O <=> Dihydroisopentenyldehydrorhodopin + Diphosphate (R12285, EC 2.5.1.150). Catalysed by lycopene elongase/hydratase (dihydrobisanhydrobacterioruberin-forming): Halar_2116.
(2) Dihydroisopentenyldehydrorhodopin => Isopentenyldehydrorhodopin. Dihydroisopentenyldehydrorhodopin + Acceptor <=> Isopentenyldehydrorhodopin + Reduced acceptor (R12708, EC 1.3.99.37). Catalysed by 1-hydroxy-2-isopentenylcarotenoid 3,4-desaturase: Halar_2115.
(3) Isopentenyldehydrorhodopin => Dihydrobisanhydrobacterioruberin. Dimethylallyl diphosphate + Isopentenyldehydrorhodopin + H2O <=> Dihydrobisanhydrobacterioruberin + Diphosphate (R12286, EC 2.5.1.150). Catalysed by lycopene elongase/hydratase (dihydrobisanhydrobacterioruberin-forming): Halar_2116.
(4) Dihydrobisanhydrobacterioruberin => Bisanhydrobacterioruberin. Dihydrobisanhydrobacterioruberin + Acceptor <=> Bisanhydrobacterioruberin + Reduced acceptor (R12709, EC 1.3.99.37). Catalysed by 1-hydroxy-2-isopentenylcarotenoid 3,4-desaturase: Halar_2115.
(5) Bisanhydrobacterioruberin => Monoanhydrobacterioruberin. Monoanhydrobacterioruberin <=> Bisanhydrobacterioruberin + H2O (R12712, EC 4.2.1.161). Catalysed by bisanhydrobacterioruberin hydratase: Halar_2117.
(6) Monoanhydrobacterioruberin => Bacterioruberin. Bacterioruberin <=> Monoanhydrobacterioruberin + H2O (R12711, EC 4.2.1.161). Catalysed by bisanhydrobacterioruberin hydratase: Halar_2117.

Further reactions
- Geranylgeranyl diphosphate => Prephytoene diphosphate. 2 Geranylgeranyl diphosphate <=> Diphosphate + Prephytoene diphosphate (R02065, EC 2.5.1.32). Catalysed by 15-cis-phytoene synthase: Halar_2120.
- Prephytoene diphosphate => 15-cis-Phytoene. Prephytoene diphosphate <=> Diphosphate + 15-cis-Phytoene (R04218, EC 2.5.1.32). Catalysed by 15-cis-phytoene synthase: Halar_2120.
- Prephytoene diphosphate => 15-cis-Phytoene. Prephytoene diphosphate <=> all-trans-Phytoene + Diphosphate (R07270, EC 2.5.1.32). Catalysed by 15-cis-phytoene synthase: Halar_2120.

The pathway described above: Carotenoid biosynthesis - Halophilic archaeon
KEGG pathway hah00906
Class: Metabolism > Metabolism of terpenoids and polyketides

Modules complete in this genome
- Bacterioruberin biosynthesis, archaea, lycopene => bacterioruberin (M01041)
